1,6-anhydro-N-acetylmuramate degradation in Lysobacter enzymogenes

Class: Amino-sugar metabolism. Proteins placed by automatic annotation (unreviewed entries).

Member: anhydro-N-acetylmuramic acid kinase (EC 2.7.1.170). Genes: anmK (GLE_0262, A0A0S2DAQ9)
  1,6-anhydro-N-acetyl-beta-muramate + ATP + H2O = N-acetyl-D-muramate 6-phosphate + ADP + H(+) [RHEA:24952]
